Isopentenyl diphosphate biosynthesis via DXP pathway in Actinomyces respiraculi

Class: Isoprenoid biosynthesis. Proteins placed by automatic annotation (unreviewed entries).

Sub-pathway: isopentenyl diphosphate from 1-deoxy-D-xylulose 5-phosphate
Step 3 of 6: 4-(cytidine 5'-diphospho)-2-C-methyl-D-erythritol kinase (EC 2.7.1.148). Genes: ispE (ID810_01315, A0A7T0LM30)
  4-CDP-2-C-methyl-D-erythritol + ATP = 4-CDP-2-C-methyl-D-erythritol 2-phosphate + ADP + H(+) [RHEA:18437]
